Pentose and glucuronate interconversion in Mesorhizobium australicum

Class: Carbohydrate metabolism. Proteins placed by automatic annotation (unreviewed entries).

Member: mannonate dehydratase (EC 4.2.1.8). Genes: uxuA (SAMN02982922_4855, A0A1X7PNI7)
  D-mannonate = 2-dehydro-3-deoxy-D-gluconate + H2O [RHEA:20097]
Member: glucuronate isomerase (EC 5.3.1.12). Genes: uxaC (SAMN02982922_1381, A0A1X7N8P9)
  aldehydo-D-galacturonate = keto-D-tagaturonate [RHEA:27702]
  D-glucuronate = D-fructuronate [RHEA:13049]
